A KEGG organism pathway
Organism: Jeotgalibaca arthritidis (Prokaryotes > Bacteria > Bacilli > Jeotgalibaca)
The steps and any description are KEGG's general ones. This genome's genes are matched to them by orthology.

Reaction sequence 1:
Step 1: GTP => 2,5-Diamino-6-(5-phospho-D-ribosylamino)pyrimidin-4(3H)-one. GTP + 4 H2O <=> Formate + 2,5-Diamino-6-(5-phospho-D-ribosylamino)pyrimidin-4(3H)-one + 2 Orthophosphate (R00425, EC 3.5.4.25). Catalysed by 3,4-dihydroxy 2-butanone 4-phosphate synthase / GTP cyclohydrolase II: G7057_02230.
Step 2: 2,5-Diamino-6-(5-phospho-D-ribosylamino)pyrimidin-4(3H)-one => 5-Amino-6-(5'-phosphoribosylamino)uracil. 2,5-Diamino-6-(5-phospho-D-ribosylamino)pyrimidin-4(3H)-one + H2O <=> 5-Amino-6-(5'-phosphoribosylamino)uracil + Ammonia (R03459, EC 3.5.4.26). Catalysed by diaminohydroxyphosphoribosylaminopyrimidine deaminase / 5-amino-6-(5-phosphoribosylamino)uracil reductase: ribD (G7057_02240).
Step 3: 5-Amino-6-(5'-phosphoribosylamino)uracil => 5-Amino-6-(5'-phospho-D-ribitylamino)uracil. 5-Amino-6-(5'-phospho-D-ribitylamino)uracil + NADP+ <=> 5-Amino-6-(5'-phosphoribosylamino)uracil + NADPH + H+ (R03458, EC 1.1.1.193). Catalysed by diaminohydroxyphosphoribosylaminopyrimidine deaminase / 5-amino-6-(5-phosphoribosylamino)uracil reductase: ribD.
Step 4: 5-Amino-6-(5'-phospho-D-ribitylamino)uracil => 5-Amino-6-(1-D-ribitylamino)uracil. 5-Amino-6-(5'-phospho-D-ribitylamino)uracil + H2O <=> 5-Amino-6-(1-D-ribitylamino)uracil + Orthophosphate (R07280, EC 3.1.3.104). Catalysed by FMN hydrolase / 5-amino-6-(5-phospho-D-ribitylamino)uracil phosphatase: G7057_01700; 5-amino-6-(5-phospho-D-ribitylamino)uracil phosphatase: G7057_10045.
Step 5: New starting compound: D-Ribulose 5-phosphate => L-3,4-Dihydroxybutan-2-one 4-phosphate. D-Ribulose 5-phosphate <=> L-3,4-Dihydroxybutan-2-one 4-phosphate + Formate (R07281, EC 4.1.99.12). Catalysed by 3,4-dihydroxy 2-butanone 4-phosphate synthase / GTP cyclohydrolase II: G7057_02230.
Step 6: 5-Amino-6-(1-D-ribitylamino)uracil + L-3,4-Dihydroxybutan-2-one 4-phosphate => 6,7-Dimethyl-8-(D-ribityl)lumazine. 5-Amino-6-(1-D-ribitylamino)uracil + L-3,4-Dihydroxybutan-2-one 4-phosphate <=> 6,7-Dimethyl-8-(D-ribityl)lumazine + 2 H2O + Orthophosphate (R04457, EC 2.5.1.78). Catalysed by 6,7-dimethyl-8-ribityllumazine synthase: G7057_02225.
Step 7: 6,7-Dimethyl-8-(D-ribityl)lumazine => Riboflavin. 2 6,7-Dimethyl-8-(D-ribityl)lumazine <=> Riboflavin + 5-Amino-6-(1-D-ribitylamino)uracil (R00066, EC 2.5.1.9). Catalysed by riboflavin synthase: G7057_02235.
Step 8: Riboflavin => FMN. ATP + Riboflavin <=> ADP + FMN (R00549, EC 2.7.1.26). Catalysed by riboflavin kinase / FMN adenylyltransferase: ribF (G7057_10575).
Step 9: FMN => FAD. ATP + FMN <=> Diphosphate + FAD (R00161, EC 2.7.7.2). Catalysed by riboflavin kinase / FMN adenylyltransferase: ribF.

Further reactions:
* FMN => Riboflavin. FMN + H2O <=> Riboflavin + Orthophosphate (R00548, EC 3.1.3.102). Catalysed by FMN hydrolase / 5-amino-6-(5-phospho-D-ribitylamino)uracil phosphatase: G7057_01700.
* FMN => Reduced FMN. Reduced FMN + NADP+ <=> FMN + NADPH + H+ (R05706, EC 1.5.1.38). Catalysed by FMN reductase (NADPH): nfsA (G7057_04530).
* Dimethylallyl diphosphate => Dimethylallyl phosphate. Dimethylallyl diphosphate + H2O <=> Dimethylallyl phosphate + Orthophosphate (R12896, EC 3.6.1.-). Catalysed by ADP-ribose diphosphatase: G7057_09260.

Name of this pathway: Riboflavin metabolism - Jeotgalibaca arthritidis
KEGG pathway jar00740
Class: Metabolism > Metabolism of cofactors and vitamins

Modules complete in this genome:
* Riboflavin biosynthesis, plants and bacteria, GTP => riboflavin/FMN/FAD (M00125)
